NAD salvage pathway V (PNC V cycle)

Organism: Ostreococcus lucimarinus
Source: OlucimarinusCyc enzyme list, placed on PMN pathways by enzyme name (computationally predicted pathway/genome database)

Steps:
1. nicotinamide + H2O => ammonium + nicotinate (EC 3.5.1.19; NICOTINAMID-RXN)
   enzyme: nicotinamidase, encoded by E_GWEUK.3.595.1, GWEUK.4.539.1, FGENESH1_PG.C_CHR_11000198
   follows step 5
2. nicotinate + 5-phospho-α-D-ribose 1-diphosphate + ATP + H2O => β-nicotinate D-ribonucleotide + diphosphate + ADP + phosphate (EC 6.3.4.21; NICOTINATEPRIBOSYLTRANS-RXN)
   enzyme: nicotinate phosphoribosyltransferase, encoded by E_GWEUK.1.163.1
3. β-nicotinate D-ribonucleotide + ATP + H+ => nicotinate adenine dinucleotide + diphosphate (EC 2.7.7.18; NICONUCADENYLYLTRAN-RXN)
   no enzyme is linked to this step in the database
4. ATP + nicotinate adenine dinucleotide + L-glutamine + H2O => H+ + L-glutamate + AMP + diphosphate + NAD+ (EC 6.3.5.1; NAD-SYNTH-GLN-RXN)
   enzyme: NAD+ synthetase, glutamine dependent, encoded by EUGENE.0900010179
5. a [histone]-N6-acetyl-L-lysine + NAD+ + H2O => a [histone]-L-lysine + 2''-O-acetyl-ADP-ribose + nicotinamide (EC 2.3.1.286; RXN-15025)
   no enzyme is linked to this step in the database

Genes (5): E_GWEUK.3.595.1, GWEUK.4.539.1, FGENESH1_PG.C_CHR_11000198, E_GWEUK.1.163.1, EUGENE.0900010179

Identifier: PWY3O-4107
Synonyms: Preiss-Handler pathway
Pathway class: NAD Biosynthesis
Linked pathways: β-nicotinate D-ribonucleotide -> NAD de novo biosynthesis II (from tryptophan) -> nicotinate riboside salvage pathway I; nicotinamide -> nicotinamide riboside salvage pathway II; NAD+ -> NAD salvage pathway IV (from nicotinamide riboside)
Evidence in the reference record: computational
References: PMID 11884393

Summary (from the reference record of this pathway):
Nicotinamide adenine dinucleotide (NAD) is an essential cofactor for cellular redox reactions and energy metabolism. NAD also has been shown to be an important substrate in a variety of biological processes, including transcriptional regulation, DNA repair, calcium-dependent signaling pathways, calorie-restriction-mediated life-span extension and age-associated diseases [PMID 12736687, 12648681]. NAD appears to affect these processes by regulating the Sir2p family of NAD-dependent deacetylases (Sirtuins) [PMID 12648681]. 

There are a number of pathways for NAD biosynthesis. In yeast and most other organisms, the two major pathways are de novo synthesis of NAD (the de novo pathway) and regeneration of NAD from its nicotinamide degradation products (the NAD salvage pathway) [PMID 12972620, 12648681]. NAD is synthesized de novo from tryptophan via kynurenine [PMID 12972620]. In this pathway tryptophan is converted to nicotinic acid mononucleotide (NAMN) in 6 enzymatic steps (catalyzed by Bna1-2p, and Bna4-7p) and one non-enzymatic step [PMID 12972620]. At NAMN the de novo pathway converges with the NAD salvage pathway and the last two steps to NAD are shared [PMID 12972620, 12648681]. In the yeast NAD salvage pathway, the vitamin precursors nicotinamide and nicotinic acid are converted to NAMN, the point of convergence with the de novo pathway [PMID 12648681]. The steps from nicotinic acid to NAD were elucidated by Preiss and Handler and are sometimes referred to as the Preiss-Handler pathway [PMID 13416279, 13563526]. Yeast can also import extracellular nicotinic acid into the cell by the permease Tna1p and then convert it into NAD via the Preiss-Handler pathway [PMID 12648681].

There are four additional pathways for synthesizing NAD in yeast: two salvage pathways from the vitamin precursor nicotinamide riboside (NR) and two salvage pathways from nicotinic acid riboside (NaR) [PMID 15137942, 17482543, 17914902]. Three of these salvage pathways converge first with the NAD salvage pathway and then with the de novo pathway, while the fourth, the NR salvage pathway I, is independent of both of these pathways. In the NR salvage pathway I, NR is phosphorylated to nicotinamide mononucleotide by the kinase Nrk1p, and then adenylated to NAD by Nma1p or Nma2p [PMID 15137942]. Bacteria such as Haemophilus influenza that lack the enzymes of the de novo and Preiss-Handler pathway can synthesize NAD from NR and nicotinamide mononucleotide as well [PMID 15137942]. Humans also appear to have this NR salvage pathway [PMID 15137942]. Yeast have a second NR salvage pathway (NR salvage pathway II) that is independent of Nrk1p; in NR salvage pathway II NR is split into a ribosyl product and nicotinamide, which is subsequently converted to NAD via enzymes of the NAD salvage pathway and de novo pathway [PMID 17482543]. The initial steps in the two NaR salvage pathways are similar to those of the NR salvage pathways and are catalyzed by the same enzymes; Nrk1p catalyzes the first step in the NR and NaR salvage pathways I and Urh1p and Pnp1p catalyze the first steps of the NR and NaR salvage pathways II [PMID 17914902].
